L-threonine biosynthesis in Anoxybacillus tengchongensis

Class: Amino-acid biosynthesis. Proteins placed by automatic annotation (unreviewed entries).

Sub-pathway: L-threonine from L-aspartate
Step 1 of 5: aspartate kinase (EC 2.7.2.4). Genes: HNQ82_000551 (A0A7W9YPD9), HNQ82_000852 (A0A7W9YQW7)
  L-aspartate + ATP = 4-phospho-L-aspartate + ADP [RHEA:23776]
Step 2 of 5: aspartate-semialdehyde dehydrogenase (EC 1.2.1.11). Genes: asd (HNQ82_000552, A0A7W9YQA1)
  L-aspartate 4-semialdehyde + phosphate + NADP(+) = 4-phospho-L-aspartate + NADPH + H(+) [RHEA:24284]
Step 3 of 5: homoserine dehydrogenase (EC 1.1.1.3). Genes: HNQ82_002406 (A0A7W9YTY1)
  L-homoserine + NADP(+) = L-aspartate 4-semialdehyde + NADPH + H(+) [RHEA:15761]
Step 4 of 5: homoserine kinase (EC 2.7.1.39). Genes: thrB (HNQ82_002408, A0A7X0DAC4)
  L-homoserine + ATP = O-phospho-L-homoserine + ADP + H(+) [RHEA:13985]
Step 5 of 5: threonine synthase (EC 4.2.3.1). Genes: HNQ82_002407 (A0A7X0DAA0)
  O-phospho-L-homoserine + H2O = L-threonine + phosphate [RHEA:10840]
